Pathway: Glycosaminoglycan biosynthesis - heparan sulfate / heparin - Taeniopygia guttata (zebra finch)
KEGG pathway tgu00534
Organism: Taeniopygia guttata (zebra finch) (Eukaryotes > Animals > Birds > Passeriformes)
Projected from a reference pathway through KEGG orthologs, so not all of it need apply to this organism.
Class: Metabolism > Glycan biosynthesis and metabolism

[Glycosaminoglycan biosynthesis, linkage tetrasaccharide (module M00057, partly present)]
1. [Protein]-L-serine => (Xyl)1 (Ser)1. UDP-D-xylose + [Protein]-L-serine <=> UDP + G00154 (R05925, EC 2.4.2.26). Catalysed by protein xylosyltransferase: XYLT2 (100223613), XYLT1 (100228294).
2. (Xyl)1 (Ser)1 => (Gal)1 (Xyl)1 (Ser)1. UDP-D-galactose + G00154 <=> UDP + G00155 (R05926, EC 2.4.1.133). Catalysed by xylosylprotein 4-beta-galactosyltransferase: B4GALT7 (100217536).
3. (Gal)1 (Xyl)1 (Ser)1 => (Gal)2 (Xyl)1 (Ser)1. UDP-D-galactose + G00155 <=> UDP + G00156 (R05927, EC 2.4.1.134). Catalysed by galactosylxylosylprotein 3-beta-galactosyltransferase: B3GALT6 (100225099).
4. (Gal)2 (Xyl)1 (Ser)1 => (Gal)2 (GlcA)1 (Xyl)1 (Ser)1. Reaction R05928. No gene is listed for this step.

[Glycosaminoglycan biosynthesis, heparan sulfate backbone (module M00059, partly present)]
1. (Gal)2 (GlcA)1 (Xyl)1 (Ser)1 => (Gal)2 (GlcA)1 (GlcNAc)1 (Xyl)1 (Ser)1. UDP-N-acetyl-D-glucosamine + G00157 <=> UDP + G00162 (R05930, EC 2.4.1.223). Catalysed by alpha-1,4-N-acetylglucosaminyltransferase EXTL2: EXTL2 (100232258); alpha-1,4-N-acetylglucosaminyltransferase EXTL3: EXTL3 (100228076).
2. (Gal)2 (GlcA)1 (GlcNAc)1 (Xyl)1 (Ser)1 => (Gal)2 (GlcA)2 (GlcNAc)1 (Xyl)1 (Ser)1. UDP-D-glucuronate + G00162 <=> UDP + G00163 (R05935, EC 2.4.1.225). Catalysed by glucuronyl/N-acetylglucosaminyl transferase EXT1: EXT1 (100227900), EXTL1 (115498288); glucuronyl/N-acetylglucosaminyl transferase EXT2: EXT2 (100231605).
3. (Gal)2 (GlcA)2 (GlcNAc)1 (Xyl)1 (Ser)1 => (Gal)2 (GlcA)2 (GlcNAc)2 (Xyl)1 (Ser)1. UDP-N-acetyl-D-glucosamine + G00163 <=> UDP + G00164 (R05936, EC 2.4.1.224). Catalysed by alpha-1,4-N-acetylglucosaminyltransferase EXTL3: EXTL3.

[Further reactions]
- G00164 + UDP-D-glucuronate <=> G00165 + UDP (R10138, EC 2.4.1.225). Catalysed by glucuronyl/N-acetylglucosaminyl transferase EXT1: EXT1, EXTL1; glucuronyl/N-acetylglucosaminyl transferase EXT2: EXT2.
- G00165 + UDP-N-acetyl-D-glucosamine <=> G13062 + UDP (R10139, EC 2.4.1.224). Catalysed by glucuronyl/N-acetylglucosaminyl transferase EXT1: EXT1, EXTL1; glucuronyl/N-acetylglucosaminyl transferase EXT2: EXT2.

[Other genes on the map]
- HS3ST1L (100217958): [heparan sulfate]-glucosamine 3-sulfotransferase 1 [K01024; EC 2.8.2.23]
- HS3ST1 (100221819): [heparan sulfate]-glucosamine 3-sulfotransferase 1 [K01024; EC 2.8.2.23]
- HS2ST1 (100228316): heparan sulfate 2-O-sulfotransferase HS2ST1 [K02513; EC 2.8.2.-]
- HS6ST1 (100224452): heparan sulfate 6-O-sulfotransferase HS6ST1 [K02514; EC 2.8.2.-]
- NDST1 (100229081): heparan sulfate N-deacetylase/N-sulfotransferase NDST1 [K02576; EC 3.5.1.-, 2.8.2.8]
- NDST2 (100220252): heparan sulfate N-deacetylase/N-sulfotransferase NDST2 [K02577; EC 3.5.1.-, 2.8.2.8]
- NDST3 (100229648): heparan sulfate N-deacetylase/N-sulfotransferase NDST3 [K02578; EC 3.5.1.-, 2.8.2.8]
- NDST4 (100228992): heparan sulfate N-deacetylase/N-sulfotransferase NDST4 [K02579; EC 3.5.1.-, 2.8.2.8]
- HS3ST2 (100222527): [heparan sulfate]-glucosamine 3-sulfotransferase 2 [K07808; EC 2.8.2.29]
- HS6ST2 (100229312): heparan sulfate 6-O-sulfotransferase HS6ST2 [K08102; EC 2.8.2.-]
- HS6ST3 (100220860): heparan sulfate 6-O-sulfotransferase HS6ST3 [K08103; EC 2.8.2.-]
- HS3ST5 (100221445): [heparan sulfate]-glucosamine 3-sulfotransferase 5 [K08104; EC 2.8.2.23]
